Organism: Rattus norvegicus (translated from human by orthology)

Regulation collected from pathway and interaction resources:
- Src (Proto-oncogene tyrosine-protein kinase Src) activates [this gene product] [PhosphoSite, REACH, SIGNOR, Sparser, iPTMnet; PMID 22823520]
- A0A0G2JSI8 regulates transcription of [this gene product] [HTRIdb; PMID 20610535]
- Foxp3 regulates transcription of [this gene product] [HTRIdb; PMID 20554955]
- Sp1 (Transcription factor Sp1) induces transcription of [this gene product] [ExTRI, GEREDB, SIGNOR, TRRUST, DoRothEA confidence D; PMID 17786189]
- Binding partners, no direction known: Ccnc [HINT, HuRI, IntAct; PMID 33961781, 32296183, 32814053]; Crmp1 [HPRD, SPIKE; PMID 16169070]; Kat5 [HPRD, SPIKE; PMID 16169070]; Sp110 [HPRD, SPIKE; PMID 16169070]

Target: Ndufv2
Identifier: A0A8I5ZXA6